UDP-N-acetyl-alpha-D-glucosamine biosynthesis in Lactococcus allomyrinae

Class: Nucleotide-sugar biosynthesis. Proteins placed by automatic annotation (unreviewed entries).

Sub-pathway: UDP-N-acetyl-alpha-D-glucosamine from N-acetyl-alpha-D-glucosamine 1-phosphate
Step 1 of 1: UDP-N-acetylglucosamine diphosphorylase (EC 2.7.7.23); glucosamine-1-phosphate N-acetyltransferase (EC 2.3.1.157). Genes: glmU (D7I46_07450, A0A387BFN4)
  N-acetyl-alpha-D-glucosamine 1-phosphate + UTP + H(+) = UDP-N-acetyl-alpha-D-glucosamine + diphosphate [RHEA:13509]
  alpha-D-glucosamine 1-phosphate + acetyl-CoA = N-acetyl-alpha-D-glucosamine 1-phosphate + CoA + H(+) [RHEA:13725]
